Glycolysis in Paraburkholderia piptadeniae

Class: Carbohydrate degradation. Proteins placed by automatic annotation (unreviewed entries).

Sub-pathway: D-glyceraldehyde 3-phosphate and glycerone phosphate from D-glucose
Step 2 of 4: glucose-6-phosphate isomerase (EC 5.3.1.9). Genes: pgi (BN2476_350046, A0A1N7S7M3)
  alpha-D-glucose 6-phosphate = beta-D-fructose 6-phosphate [RHEA:11816]
Step 4 of 4: fructose-bisphosphate aldolase (EC 4.1.2.13). Genes: cbbA (BN2476_250138, A0A1N7S0R1), fbaA (BN2476_740057, A0A1N7SRC5)
  beta-D-fructose 1,6-bisphosphate = D-glyceraldehyde 3-phosphate + dihydroxyacetone phosphate [RHEA:14729]

Sub-pathway: D-glyceraldehyde 3-phosphate from glycerone phosphate
Step 1 of 1: triose-phosphate isomerase (EC 5.3.1.1). Genes: tpiA (BN2476_130040, A0A1N7RRB2)
  D-glyceraldehyde 3-phosphate = dihydroxyacetone phosphate [RHEA:18585]

Sub-pathway: pyruvate from D-glyceraldehyde 3-phosphate
Step 2 of 5: phosphoglycerate kinase (EC 2.7.2.3). Genes: pgk (BN2476_740059, A0A1N7SRN1)
  (2R)-3-phosphoglycerate + ATP = (2R)-3-phospho-glyceroyl phosphate + ADP [RHEA:14801]
Step 3 of 5: phosphoglycerate mutase (2,3-diphosphoglycerate-dependent) (EC 5.4.2.11); phosphoglycerate mutase (2,3-diphosphoglycerate-independent) (EC 5.4.2.12). Genes: gpmA (BN2476_230219, A0A1N7RXE5), gpmA (BN2476_250159, A0A1N7S0V2)
  (2R)-2-phosphoglycerate = (2R)-3-phosphoglycerate [RHEA:15901]
Step 4 of 5: phosphopyruvate hydratase (EC 4.2.1.11). Genes: eno (BN2476_140070, A0A1N7RRY8), eno (BN2476_320261, A0A1N7S5K7)
  (2R)-2-phosphoglycerate = phosphoenolpyruvate + H2O [RHEA:10164]
Step 5 of 5: pyruvate kinase (EC 2.7.1.40). Genes: pykA (BN2476_740058, A0A1N7SRD5)
  pyruvate + ATP = phosphoenolpyruvate + ADP + H(+) [RHEA:18157]

Not placed at a step:
Other members. Genes: fda (BN2476_500176, A0A1N7SG19), BN2476_630039 (A0A1N7SLG8)
